Organism: Oryzias javanicus. Proteins placed by automatic annotation (unreviewed entries).

Sub-pathway: L-kynurenine from L-tryptophan
Step 1 of 2: tryptophan 2,3-dioxygenase (EC 1.13.11.11). Genes: TDO2 (OJAV_G00105590, A0A437CYM3)
  L-tryptophan + O2 = N-formyl-L-kynurenine [RHEA:24536]

Pathway: L-tryptophan degradation via kynurenine pathway (amino-acid degradation) in Oryzias javanicus.
